Thiamine diphosphate biosynthesis in Methylococcus capsulatus str. Bath

Class: Cofactor biosynthesis. Proteins placed by automatic annotation (unreviewed entries).

Sub-pathway: thiamine diphosphate from thiamine phosphate
Step 1 of 1: thiamine-phosphate kinase (EC 2.7.4.16). Genes: thiL (MCA1653, Q607V1)
  thiamine phosphate + ATP = thiamine diphosphate + ADP [RHEA:15913]

Not placed at a step:
Other members. Genes: MCA2715 (Q603T4), MCA0629 (Q60B53)
